# Cell wall organisation > pectin > homogalacturonan > biosynthesis > methyltransferase (CGR)

Organism: Hordeum vulgare
Source: MapMan bin assignment (PLAZA 5.0)

Genes assigned to this bin (1):
- Horvu_MOREX_3H01G065500

Identifier: 21.3.1.1.3
Parent bin: Cell wall organisation > pectin > homogalacturonan > biosynthesis
